Organism: Fluviicola taffensis DSM 16823, genome GCF_000194605.1 (Bacteroidota); 1 of 12 orthologous groups of one pathway present.

- TadD, Flp/Tad pilus assembly pilotin TadD, contains TPR repeats (COG5010): FLUTA_RS06545 (WP_013686071.1, 329 aa), FLUTA_RS11855 (WP_013687123.1, 322 aa), FLUTA_RS12600 (WP_013687265.1, 565 aa)
Not found in this genome: CpaA (COG4960), CpaB (COG3745), CpaC (COG4964), CpaE (COG4963), CpaF (COG4962), Flp (COG3847), RcpB (COG6008), TadB (COG4965), TadC (COG2064), TadE (COG4961), TadF (COG6007)

Pathway or system: Flp/Tad pili.
